Acetyl-CoA biosynthesis in Corynebacterium testudinoris

Class: Metabolic intermediate biosynthesis. Proteins placed by automatic annotation (unreviewed entries).

Sub-pathway: acetyl-CoA from acetate
Step 1 of 2: acetate kinase (EC 2.7.2.1). Genes: ackA (CTEST_11910, A0A0G3H8X2)
  acetate + ATP = acetyl phosphate + ADP [RHEA:11352]
